Organism: Homo sapiens

Predicted complexes listed under this subunit:
1. [this subunit], TYW1 [hu.MAP]

Subunit: UPK3BL1